Bacterial secretion system - Synechocystis sp. PCC 6803
KEGG pathway syz03070
Organism: Synechocystis sp. PCC 6803 (Prokaryotes > Bacteria > Cyanobacteriota > Synechocystis)
The steps and any description are KEGG's general ones. This genome's genes are matched to them by orthology.
Class: Environmental Information Processing > Membrane transport

Genes:
- hlyD (MYO_117070): HlyD family of secretion proteins [K11003]
- hlyB (MYO_117080): HlyB family [K11004]
- secD (MYO_121740): protein-export membrane protein SecD [K03072]
- secF (MYO_121750): protein-export membrane protein SecF [K03074]
- secE (MYO_18520): secretory protein SecE [K03073]
- ycf47 (MYO_120600): preprotein translocase SecG subunit [K03075]
- secY (MYO_17620): preprotein translocase SecY subunit [K03076]
- MYO_116850: inner membrane protein [K03217]
- secA (MYO_124090): preprotein translocase SecA subunit [K03070; EC 7.4.2.8]
- ftsY (MYO_114330): cell division protein FtsY [K03110]
- ffh (MYO_117490): signal recognition particle protein [K03106; EC 3.6.5.4]
- MYO_14600: hypothetical protein [K03116]
- MYO_19080: hypothetical protein [K03116]
- ycf43 (MYO_122930): putative sec-independent protein translocase [K03118]
